Organism: Tupaia belangeri chinensis. Proteins placed by automatic annotation (unreviewed entries).

Sub-pathway: (S)-3-hydroxy-3-methylglutaryl-CoA from 3-isovaleryl-CoA
Step 1 of 3: isovaleryl-CoA dehydrogenase (EC 1.3.8.4); short-chain acyl-CoA dehydrogenase (EC 1.3.8.1). Genes: TREES_T100000964 (L9JCT8)
  3-methylbutanoyl-CoA + oxidized [electron-transfer flavoprotein] + H(+) = 3-methylbut-2-enoyl-CoA + reduced [electron-transfer flavoprotein] [RHEA:12276]
  butanoyl-CoA + oxidized [electron-transfer flavoprotein] + H(+) = (2E)-butenoyl-CoA + reduced [electron-transfer flavoprotein] [RHEA:24004]
  pentanoyl-CoA + oxidized [electron-transfer flavoprotein] + H(+) = (2E)-pentenoyl-CoA + reduced [electron-transfer flavoprotein] [RHEA:43456]
  hexanoyl-CoA + oxidized [electron-transfer flavoprotein] + H(+) = (2E)-hexenoyl-CoA + reduced [electron-transfer flavoprotein] [RHEA:43464]
Step 2 of 3: methylcrotonoyl-CoA carboxylase (EC 6.4.1.4). Genes: TREES_T100016561 (L8Y1Q9)
  3-methylbut-2-enoyl-CoA + hydrogencarbonate + ATP = 3-methyl-(2E)-glutaconyl-CoA + ADP + phosphate + H(+) [RHEA:13589]

Pathway: L-leucine degradation (amino-acid degradation) in Tupaia belangeri chinensis.
